L-valine biosynthesis in Dinoroseobacter shibae DFL 12 = DSM 16493

Class: Amino-acid biosynthesis. Proteins placed by automatic annotation (unreviewed entries).

Sub-pathway: L-valine from pyruvate
Step 1 of 4: acetolactate synthase (EC 2.2.1.6). Genes: ilvI (Dshi_1779, A8LMH6), ilvH (Dshi_1781, A8LMH8)
  2 pyruvate + H(+) = (2S)-2-acetolactate + CO2 [RHEA:25249]
Step 4 of 4: branched-chain-amino-acid transaminase (EC 2.6.1.42). Genes: ilvE (Dshi_3301, A8LMV9)
  L-isoleucine + 2-oxoglutarate = (S)-3-methyl-2-oxopentanoate + L-glutamate [RHEA:24801]
  L-valine + 2-oxoglutarate = 3-methyl-2-oxobutanoate + L-glutamate [RHEA:24813]
  L-leucine + 2-oxoglutarate = 4-methyl-2-oxopentanoate + L-glutamate [RHEA:18321]
